Cytoskeleton organisation > microtubular network > microtubule dynamics > microtubule growth pause state regulator (SPR2)
Davidia involucrata, MapMan bin assignment (PLAZA 5.0)

Identifier: 20.1.5.3
Parent bin: Cytoskeleton organisation > microtubular network > microtubule dynamics

Genes assigned to this bin (2):
- Dinv22280
- Dinv40736
